MapMan bin: Cell cycle organisation > cell cycle control > cyclin-dependent regulation > cyclin activities > cyclin (CYCT)
Species: Vaccinium macrocarpon
Database: MapMan bin assignment (PLAZA 5.0)
Identifier: 13.1.1.1.9
Parent bin: Cell cycle organisation > cell cycle control > cyclin-dependent regulation > cyclin activities

Genes assigned to this bin (5):
vmacro05554, vmacro09776, vmacro11718, vmacro15327, vmacro21678
